Pentose and glucuronate interconversion in Aureimonas flava

Class: Carbohydrate metabolism. Proteins placed by automatic annotation (unreviewed entries).

Member: mannonate dehydratase (EC 4.2.1.8). Genes: uxuA (D3218_11145, A0A3A1WK14)
  D-mannonate = 2-dehydro-3-deoxy-D-gluconate + H2O [RHEA:20097]
Member: glucuronate isomerase (EC 5.3.1.12). Genes: uxaC (D3218_13885, A0A3A1WR04)
  aldehydo-D-galacturonate = keto-D-tagaturonate [RHEA:27702]
  D-glucuronate = D-fructuronate [RHEA:13049]
